Glycolysis in Arenimonas metalli CF5-1

Class: Carbohydrate degradation. Proteins placed by automatic annotation (unreviewed entries).

Sub-pathway: D-glyceraldehyde 3-phosphate and glycerone phosphate from D-glucose
Step 2 of 4: glucose-6-phosphate isomerase (EC 5.3.1.9). Genes: pgi (N787_08500, A0A091B9S4)
  alpha-D-glucose 6-phosphate = beta-D-fructose 6-phosphate [RHEA:11816]
Step 3 of 4: diphosphate--fructose-6-phosphate 1-phosphotransferase (EC 2.7.1.90). Genes: pfp (N787_13655, A0A091AY08)
  beta-D-fructose 6-phosphate + diphosphate = beta-D-fructose 1,6-bisphosphate + phosphate + H(+) [RHEA:13613]
Step 4 of 4: fructose-bisphosphate aldolase (EC 4.1.2.13). Genes: N787_04460 (A0A091ARQ7)
  beta-D-fructose 1,6-bisphosphate = D-glyceraldehyde 3-phosphate + dihydroxyacetone phosphate [RHEA:14729]

Sub-pathway: D-glyceraldehyde 3-phosphate from glycerone phosphate
Step 1 of 1: triose-phosphate isomerase (EC 5.3.1.1). Genes: tpiA (N787_00205, A0A091B6W8)
  D-glyceraldehyde 3-phosphate = dihydroxyacetone phosphate [RHEA:18585]

Sub-pathway: pyruvate from D-glyceraldehyde 3-phosphate
Step 2 of 5: phosphoglycerate kinase (EC 2.7.2.3). Genes: pgk (N787_04445, A0A091APD1)
  (2R)-3-phosphoglycerate + ATP = (2R)-3-phospho-glyceroyl phosphate + ADP [RHEA:14801]
Step 3 of 5: phosphoglycerate mutase (2,3-diphosphoglycerate-dependent) (EC 5.4.2.11); phosphoglycerate mutase (2,3-diphosphoglycerate-independent) (EC 5.4.2.12). Genes: gpmI (N787_09445, A0A091BQX7)
  (2R)-2-phosphoglycerate = (2R)-3-phosphoglycerate [RHEA:15901]
Step 4 of 5: phosphopyruvate hydratase (EC 4.2.1.11). Genes: eno (N787_05430, A0A091AQP3)
  (2R)-2-phosphoglycerate = phosphoenolpyruvate + H2O [RHEA:10164]
Step 5 of 5: pyruvate kinase (EC 2.7.1.40). Genes: N787_04455 (A0A091BCA2)
  pyruvate + ATP = phosphoenolpyruvate + ADP + H(+) [RHEA:18157]
